Organism: Blastomyces parvus. Proteins placed by automatic annotation (unreviewed entries).

Sub-pathway: D-xylulose 5-phosphate from L-arabinose (fungal route)
Step 4 of 5: D-xylulose reductase (EC 1.1.1.9). Genes: GX51_06064 (A0A2B7WTM1)
  xylitol + NAD(+) = D-xylulose + NADH + H(+) [RHEA:20433]

Pathway: L-arabinose degradation via L-arabinitol (carbohydrate degradation) in Blastomyces parvus.
